NAD biosynthesis in Zophobihabitans entericus IPMB12

Genome GCF_011745665.1 (Gammaproteobacteria); 5 of 9 orthologous groups present.

- PncB, Nicotinate phosphoribosyltransferase (COG1488; EC 6.3.4.21): IPMB12_RS11520 (WP_166917556.1, 406 aa)
  5-phospho-alpha-D-ribose 1-diphosphate + nicotinate + ATP + H2O = nicotinate beta-D-ribonucleotide + ADP + phosphate + diphosphate
- NadD, Nicotinate mononucleotide adenylyltransferase (COG1057; EC 2.7.7.18): IPMB12_RS07790 (WP_166916557.1, 214 aa)
  nicotinate beta-D-ribonucleotide + ATP + H(+) = deamido-NAD(+) + diphosphate
- NadE, NAD+ synthase (COG0171; EC 6.3.1.5): IPMB12_RS05040 (WP_166915546.1, 536 aa)
  deamido-NAD(+) + NH4(+) + ATP = AMP + diphosphate + NAD(+) + H(+)
- NadR, Nicotinamide mononucleotide adenylyltransferase (COG1056; EC 2.7.7.1): IPMB12_RS10210 (WP_166917321.1, 349 aa), IPMB12_RS11330 (WP_166917525.1, 313 aa)
  beta-nicotinamide D-ribonucleotide + ATP + H(+) = diphosphate + NAD(+)
- NadR3, Ribosylnicotinamide kinase (COG3172; EC 2.7.1.22): IPMB12_RS10210 (WP_166917321.1, 349 aa), IPMB12_RS11330 (WP_166917525.1, 313 aa)
  beta-nicotinamide D-riboside + ATP = beta-nicotinamide D-ribonucleotide + ADP + H(+)
Not found in this genome: NadB (COG0029), NadA (COG0379), NadC (COG0157), PncC (COG1546)
